Thiamine diphosphate biosynthesis in Alkalihalobacillus alcalophilus ATCC 27647 = CGMCC 1.3604

Class: Cofactor biosynthesis. Proteins placed by automatic annotation (unreviewed entries).

Sub-pathway: 4-methyl-5-(2-phosphoethyl)-thiazole from 5-(2-hydroxyethyl)-4-methylthiazole
Step 1 of 1: hydroxyethylthiazole kinase (EC 2.7.1.50). Genes: thiM (BALCAV_0215090, A0A094XCW6)
  5-(2-hydroxyethyl)-4-methylthiazole + ATP = 4-methyl-5-(2-phosphooxyethyl)-thiazole + ADP + H(+) [RHEA:24212]

Sub-pathway: thiamine phosphate from 4-amino-2-methyl-5-diphosphomethylpyrimidine and 4-methyl-5-(2-phosphoethyl)-thiazole
Step 1 of 1: thiamine phosphate synthase (EC 2.5.1.3). Genes: thiE (BALCAV_0213930, A0A094WJ27)
  2-[(2R,5Z)-2-carboxy-4-methylthiazol-5(2H)-ylidene]ethyl phosphate + 4-amino-2-methyl-5-(diphosphooxymethyl)pyrimidine + 2 H(+) = thiamine phosphate + CO2 + diphosphate [RHEA:47844]
  2-(2-carboxy-4-methylthiazol-5-yl)ethyl phosphate + 4-amino-2-methyl-5-(diphosphooxymethyl)pyrimidine + 2 H(+) = thiamine phosphate + CO2 + diphosphate [RHEA:47848]
  4-methyl-5-(2-phosphooxyethyl)-thiazole + 4-amino-2-methyl-5-(diphosphooxymethyl)pyrimidine + H(+) = thiamine phosphate + diphosphate [RHEA:22328]

Sub-pathway: thiamine diphosphate from thiamine phosphate
Step 1 of 1: thiamine-phosphate kinase (EC 2.7.4.16). Genes: thiL (BALCAV_0208035, A0A094WP69)
  thiamine phosphate + ATP = thiamine diphosphate + ADP [RHEA:15913]

Not placed at a step:
Member: glycine oxidase (EC 1.4.3.19). Genes: BALCAV_0213915 (A0A094WLL8)
  glycine + O2 + H2O = glyoxylate + H2O2 + NH4(+) [RHEA:11532]
Member: tRNA uracil 4-sulfurtransferase (EC 2.8.1.4). Genes: thiI (BALCAV_0217825, A0A094WHB1)
  [ThiI sulfur-carrier protein]-S-sulfanyl-L-cysteine + a uridine in tRNA + 2 reduced [2Fe-2S]-[ferredoxin] + ATP + H(+) = [ThiI sulfur-carrier protein]-L-cysteine + a 4-thiouridine in tRNA + 2 oxidized [2Fe-2S]-[ferredoxin] + AMP + diphosphate [RHEA:24176]
  [ThiS sulfur-carrier protein]-C-terminal Gly-Gly-AMP + S-sulfanyl-L-cysteinyl-[cysteine desulfurase] + AH2 = [ThiS sulfur-carrier protein]-C-terminal-Gly-aminoethanethioate + L-cysteinyl-[cysteine desulfurase] + A + AMP + 2 H(+) [RHEA:43340]
Member: thiazole synthase (EC 2.8.1.10). Genes: thiG (BALCAV_0213920, A0A094WGG2)
  [ThiS sulfur-carrier protein]-C-terminal-Gly-aminoethanethioate + 2-iminoacetate + 1-deoxy-D-xylulose 5-phosphate = [ThiS sulfur-carrier protein]-C-terminal Gly-Gly + 2-[(2R,5Z)-2-carboxy-4-methylthiazol-5(2H)-ylidene]ethyl phosphate + 2 H2O + H(+) [RHEA:26297]
Member: aminopyrimidine aminohydrolase (EC 3.5.99.2). Genes: BALCAV_0204495 (A0A094YY71)
  4-amino-5-aminomethyl-2-methylpyrimidine + H2O = 4-amino-5-hydroxymethyl-2-methylpyrimidine + NH4(+) [RHEA:31799]
  thiamine + H2O = 5-(2-hydroxyethyl)-4-methylthiazole + 4-amino-5-hydroxymethyl-2-methylpyrimidine + H(+) [RHEA:17509]
